Urea degradation in Mycolicibacterium agri

Class: Nitrogen metabolism. Proteins placed by automatic annotation (unreviewed entries).

Sub-pathway: CO(2) and NH(3) from urea (urease route)
Step 1 of 1: urease (EC 3.5.1.5). Genes: ureB (CQY20_20920, A0A2A7MVW4), ureC (CQY20_20915, A0A2A7MVX0), ureC (CQY20_19620, A0A2A7MX53), ureA (CQY20_19630, A0A2A7MXP6), ureB (CQY20_19625, A0A2A7MY84)
  urea + 2 H2O + H(+) = hydrogencarbonate + 2 NH4(+) [RHEA:20557]
